Poly(ribitol phosphate) teichoic acid biosynthesis in Staphylococcus saprophyticus subsp. saprophyticus ATCC 15305 = NCTC 7292

Class: Cell wall biogenesis. Proteins placed by automatic annotation (unreviewed entries).

Member: N-acetylglucosaminyldiphosphoundecaprenol N-acetyl-beta-D-mannosaminyltransferase (EC 2.4.1.187). Genes: SSP2083 (Q49VI2)
  UDP-N-acetyl-alpha-D-mannosamine + N-acetyl-alpha-D-glucosaminyl-di-trans,octa-cis-undecaprenyl diphosphate = N-acetyl-beta-D-mannosaminyl-(1->4)-N-acetyl-alpha-D-glucosaminyl di-trans,octa-cis-undecaprenyl diphosphate + UDP + H(+) [RHEA:16053]
Member: ribitol-5-phosphate 2-dehydrogenase (NADP(+)) (EC 1.1.1.405). Genes: tarJ (SSP0355, Q4A0A7)
  D-ribitol 5-phosphate + NADP(+) = D-ribulose 5-phosphate + NADPH + H(+) [RHEA:19921]
